3',5'-cyclic AMP degradation in Parambassis ranga

Class: Purine metabolism. Proteins placed by automatic annotation (unreviewed entries).

Sub-pathway: AMP from 3',5'-cyclic AMP
Step 1 of 1: 3',5'-cyclic-AMP phosphodiesterase (EC 3.1.4.53). Genes: pde4ba (A0A6P7HXB9), pde4cb (A0A6P7HXN7), pde4a (A0A6P7IQD6), pde4d (A0A6P7ITK4), LOC114441891 (A0A6P7J2T6), LOC114450283 (A0A6P7K448), pde4ca (A0A6P7K4P0)
  3',5'-cyclic AMP + H2O = AMP + H(+) [RHEA:25277]

Not placed at a step:
Other members. Genes: pde8a (A0A6P7I4L4), pde8b (A0A6P7JBB7)
